Organism: Brevibacillus antibioticus. Proteins placed by automatic annotation (unreviewed entries).

Sub-pathway: 2-amino-4-hydroxy-6-hydroxymethyl-7,8-dihydropteridine diphosphate from 7,8-dihydroneopterin triphosphate
Step 3 of 4: dihydroneopterin aldolase (EC 4.1.2.25). Genes: folB (E8L90_22365, A0A4U2YC60)
  7,8-dihydroneopterin = 6-hydroxymethyl-7,8-dihydropterin + glycolaldehyde [RHEA:10540]
Step 4 of 4: 2-amino-4-hydroxy-6-hydroxymethyldihydropteridine diphosphokinase (EC 2.7.6.3). Genes: folK (E8L90_22360, A0A4V5TJ46)
  6-hydroxymethyl-7,8-dihydropterin + ATP = (7,8-dihydropterin-6-yl)methyl diphosphate + AMP + H(+) [RHEA:11412]

Sub-pathway: 7,8-dihydrofolate from 2-amino-4-hydroxy-6-hydroxymethyl-7,8-dihydropteridine diphosphate and 4-aminobenzoate
Step 1 of 2: dihydropteroate synthase (EC 2.5.1.15). Genes: folP (E8L90_22370, A0A4U2YFR5)
  (7,8-dihydropterin-6-yl)methyl diphosphate + 4-aminobenzoate = 7,8-dihydropteroate + diphosphate [RHEA:19949]

Sub-pathway: 5,6,7,8-tetrahydrofolate from 7,8-dihydrofolate
Step 1 of 1: dihydrofolate reductase (EC 1.5.1.3). Genes: E8L90_01295 (A0A4U2Y1C4)
  (6S)-5,6,7,8-tetrahydrofolate + NADP(+) = 7,8-dihydrofolate + NADPH + H(+) [RHEA:15009]

Pathway: tetrahydrofolate biosynthesis (cofactor biosynthesis) in Brevibacillus antibioticus.
